# Aminobenzoate degradation - Gimesia panareensis
KEGG pathway gpn00627
Organism: Gimesia panareensis (Prokaryotes > Bacteria > Planctomycetota > Gimesia)
Derived from the reference map by orthology, which does not show that the pathway is active here.
Class: Metabolism > Xenobiotics biodegradation and metabolism

[Reactions]
- Benzoyl phosphate => Benzoate. Benzoyl phosphate + H2O <=> Benzoate + Orthophosphate (R01421, EC 3.6.1.7). Catalysed by acylphosphatase: acyP (Pan110_38720).
- Phenol => 4-Hydroxybenzoate. 4-Hydroxybenzoate <=> Phenol + CO2 (R01238, EC 4.1.1.61). Catalysed by flavin prenyltransferase: Pan110_10260.
- Benzonitrile => Benzoate. Benzonitrile + 2 H2O <=> Benzoate + Ammonia (R05591, EC 3.5.5.1). Catalysed by nitrilase: Pan110_49500.
- Benzamide => Benzoate. Benzamide + H2O <=> Benzoate + Ammonia (R05590, EC 3.5.1.4). Catalysed by amidase: fmdA (Pan110_31090).
